Organism: Triticum dicoccoides
Source: MapMan bin assignment (PLAZA 5.0)

U1 small nuclear ribonucleoprotein particle (27):
- LOC119319442 (pre-mRNA-processing factor 39-like)
- LOC119317058 (protein LUC7-like)
- TRIDC6AG003450
- TRIDC6BG035440
- LOC119270019 (DEAD-box ATP-dependent RNA helicase 30-like)
- LOC119323884 (putative RNA-binding protein Luc7-like 2)
- LOC119323688 (pre-mRNA-processing protein 40A-like)
- LOC119330356 (U1 small nuclear ribonucleoprotein 70 kDa-like)
- LOC119312795 (putative RNA-binding protein Luc7-like 2)
- LOC119316821 (U1 small nuclear ribonucleoprotein C-1-like)
- LOC119337734 (RNA-binding protein 25-like)
- LOC119326607 (U1 small nuclear ribonucleoprotein A-like)
- LOC119271283 (U1 small nuclear ribonucleoprotein 70 kDa-like)
- LOC119363457 (uncharacterized LOC119363457)
- LOC119278047 (DEAD-box ATP-dependent RNA helicase 30-like)
- LOC119368829 (U1 small nuclear ribonucleoprotein 70 kDa-like)
- TRIDC2AG029310
- LOC119267180 (DEAD-box ATP-dependent RNA helicase 20)
- LOC119336880 (luc7-like protein 3)
- LOC119313061 (luc7-like protein 3)
- LOC119287454 (putative RNA-binding protein Luc7-like 2)
- TRIDC1BG033960
- TRIDC1AG016860
- LOC119269635 (pre-mRNA-processing protein 40C-like)
- LOC119330188 (RNA-binding protein 25-like)
- TRIDC6BG005660
- LOC119333614 (pre-mRNA-processing protein 40C-like)

Small nuclear ribonucleoprotein particle (59):
- LOC119268050 (splicing factor 3B subunit 4-like)
- LOC119268635 (splicing factor U2af small subunit B-like)
- LOC119268800 (splicing factor SF3a60 homolog)
- LOC119272293 (protein RRC1-like)
- LOC119275798 (probable splicing factor 3A subunit 1)
- LOC119276498 (splicing factor U2af small subunit B-like)
- LOC119276748 (splicing factor SF3a60 homolog)
- LOC119279512 (probable splicing factor 3A subunit 1)
- LOC119285177 (J domain-containing protein spf31-like)
- LOC119286044 (splicing factor U2af large subunit B-like)
- LOC119287353 (U2 small nuclear ribonucleoprotein A'-like)
- LOC119287647 (uncharacterized protein At4g14342)
- LOC119289805 (uncharacterized protein At4g14342-like)
- LOC119290923 (J domain-containing protein spf31-like)
- LOC119291921 (splicing factor U2af small subunit B-like)
- LOC119295751 (splicing factor U2af large subunit B)
- LOC119296376 (U2 small nuclear ribonucleoprotein B''-like)
- LOC119302054 (splicing factor U2af small subunit A-like)
- LOC119310854 (splicing factor U2af small subunit A-like)
- LOC119315124 (spliceosome-associated protein 130 A-like)
- LOC119315223 (splicing factor 3B subunit 1-like)
- LOC119316269 (protein RRC1-like)
- LOC119322400 (spliceosome-associated protein 130 A-like)
- LOC119323531 (splicing factor 3B subunit 1-like)
- LOC119324560 (protein RRC1-like)
- LOC119331076 (splicing factor SF3a60 homolog)
- LOC119332341 (splicing factor 3B subunit 4-like)
- LOC119336887 (survival of motor neuron-related-splicing factor 30-like)
- LOC119349087 (uncharacterized protein At4g14342)
- LOC119354958 (splicing factor-like protein 1)
- TRIDC1BG032540
- TRIDC1BG067430
- TRIDC2AG069490
- TRIDC2BG020260
- TRIDC2BG043840
- TRIDC2BG075080
- TRIDC3AG010520
- TRIDC3AG071520
- TRIDC3BG014280
- TRIDC3BG081790
- TRIDC4AG012130
- TRIDC4AG015880
- TRIDC4AG026070
- TRIDC4BG024300
- TRIDC4BG038270
- TRIDC5AG053530
- TRIDC5AG066850
- TRIDC5BG000460
- TRIDC5BG002670
- TRIDC5BG057540
- TRIDC5BG071880
- TRIDC5BG081110
- TRIDC6AG060120
- TRIDC6BG073500
- TRIDC7AG045110
- TRIDC7AG053080
- TRIDC7AG078070
- TRIDC7BG037510
- TRIDC7BG045680

U4/U6 small nuclear ribonucleoprotein particle (17):
TRIDC4BG040350, TRIDC7AG009380, TRIDC2AG022360, TRIDC4BG026060, TRIDC4AG010230, TRIDC2BG025830, LOC119361843, LOC119287869, TRIDC5AG027640, TRIDC5BG029070, TRIDC2BG039620, LOC119317740, LOC119322723, LOC119349388, TRIDC4AG060530, LOC119290580, TRIDC4AG023340

U5 small nuclear ribonucleoprotein particle (22):
- LOC119270614 (protein STABILIZED1-like)
- LOC119301424 (pre-mRNA-processing-splicing factor 8A-like)
- LOC119309196 (pre-mRNA-processing-splicing factor 8A-like)
- LOC119327997 (110 kDa U5 small nuclear ribonucleoprotein component CLO-like)
- LOC119332253 (pre-mRNA-processing-splicing factor 8A-like)
- LOC119340345 (pre-mRNA-processing-splicing factor 8A)
- TRIDC1AG014650
- TRIDC1AG024630
- TRIDC1AG049040
- TRIDC1BG029760
- TRIDC1BG031020
- TRIDC1BG055700
- TRIDC2AG077650
- TRIDC2BG085590
- TRIDC3AG045560
- TRIDC3BG060770
- TRIDC4BG055280
- TRIDC5AG071250
- TRIDC7AG069910
- TRIDC7BG010210
- TRIDC7BG045650
- TRIDC7BG064370

U4/U6 U5 small nuclear ribonucleoprotein particle (12):
- LOC119287869 (protein RDM16-like)
- TRIDC2AG069220
- TRIDC2AG079010
- TRIDC2BG074920
- TRIDC4AG055250
- TRIDC4AG060530
- TRIDC4AG068100
- TRIDC5AG027640
- TRIDC5BG029070
- TRIDC6BG061590
- TRIDC7AG002500
- TRIDC7AG009380

MapMan bin: RNA processing > pre-mRNA splicing > U2-type-intron-specific major spliceosome
Identifier: 16.2.1
Parent bin: RNA processing > pre-mRNA splicing
Child terms with annotated genes: RNA processing > pre-mRNA splicing > U2-type-intron-specific major spliceosome > U1 small nuclear ribonucleoprotein particle (snRNP) (27); RNA processing > pre-mRNA splicing > U2-type-intron-specific major spliceosome > U2 small nuclear ribonucleoprotein particle (snRNP) (59); RNA processing > pre-mRNA splicing > U2-type-intron-specific major spliceosome > U4/U6 small nuclear ribonucleoprotein particle (snRNP) (17); RNA processing > pre-mRNA splicing > U2-type-intron-specific major spliceosome > U5 small nuclear ribonucleoprotein particle (snRNP) (22); RNA processing > pre-mRNA splicing > U2-type-intron-specific major spliceosome > U4/U6 U5 small nuclear ribonucleoprotein particle (snRNP) (12)
